Phosphatidylglycerol biosynthesis in Tumebacillus avium

Class: Phospholipid metabolism. Proteins placed by automatic annotation (unreviewed entries).

Sub-pathway: phosphatidylglycerol from CDP-diacylglycerol
Step 1 of 2: CDP-diacylglycerol--glycerol-3-phosphate 1-phosphatidyltransferase (EC 2.7.8.5). Genes: CBW65_05035 (A0A1Y0IJQ0), CBW65_17405 (A0A1Y0IQI0)
  a CDP-1,2-diacyl-sn-glycerol + sn-glycerol 3-phosphate = a 1,2-diacyl-sn-glycero-3-phospho-(1'-sn-glycero-3'-phosphate) + CMP + H(+) [RHEA:12593]
